Primary bile acid biosynthesis in unclassified Ruminococcaceae (metagenomic species pangenome msp_2054)
Subsystem of Gut microbiome atlas model msp_2054, a genome-scale metabolic model of unclassified Ruminococcaceae (metagenomic species pangenome msp_2054). It holds 4 reactions.
The model file names no subsystems; reactions are grouped by the subsystem or pathway that their identifiers have in BiGG, VMH, KEGG or MetaCyc, so a group may be only a fragment of its pathway.

reaction | equation | compartment | EC | gene rule | PMID
3alpha,7alpha-Dihydroxy-5beta-cholestane:NAD+ oxidoreductase | NADH + H+ + 7alpha-Hydroxy-5beta-cholestan-3-one → NAD + 5beta-Cholestane-3alpha,7alpha-diol | cytosol | 1.1.1.50, 1.1.1.53 | - | -
3alpha,7alpha-Dihydroxy-5beta-cholestane:NADP+ oxidoreductase | NADPH + H+ + 7alpha-Hydroxy-5beta-cholestan-3-one → NADP + 5beta-Cholestane-3alpha,7alpha-diol | cytosol | 1.1.1.50, 1.1.1.53 | - | -
3alpha,7alpha,12alpha-Trihydroxy-5beta-cholestane:NAD+ | NADH + H+ + 7alpha,12alpha-Dihydroxy-5beta-cholestan-3-one → NAD + 3alpha,7alpha,12alpha-Trihydroxycoprostane | cytosol | 1.1.1.50, 1.1.1.53 | - | -
3alpha,7alpha,12alpha-Trihydroxy-5beta-cholestane:NADP+ | NADPH + H+ + 7alpha,12alpha-Dihydroxy-5beta-cholestan-3-one → NADP + 3alpha,7alpha,12alpha-Trihydroxycoprostane | cytosol | 1.1.1.50, 1.1.1.53 | - | -